Organism: Mus musculus (translated from human by orthology)
Evidence: text mining, prediction, high-throughput screens or automatic expansion of pathway diagrams; not curated as such by hand

Text-mined or predicted regulation:
- Transcription factors without a cited paper, each regulates transcription of [this gene product]: Cebpa [PAZAR, DoRothEA confidence D]

Target: Or11h6
Identifier: Q7TRL9